# Amino acid metabolism > degradation > gamma-aminobutyrate (GABA) > gamma-aminobutyric acid pyruvate transaminase

Organism: Oryza alta
Source: MapMan bin assignment (PLAZA 5.0)

Genes assigned to this bin (11):
- GWHGAZTO047154
- GWHGAZTO031418
- GWHGAZTO093910
- GWHGAZTO036300
- GWHGAZTO081098
- GWHGAZTO036297
- GWHGAZTO031419
- GWHGAZTO036298
- GWHGAZTO081097
- GWHGAZTO031420
- GWHGAZTO047153

Identifier: 4.2.2.1
Parent bin: Amino acid metabolism > degradation > gamma-aminobutyrate (GABA)
